# Protein biosynthesis > aminoacyl-tRNA synthetase activities > leucine-tRNA ligase

Organism: Lonicera japonica
Source: MapMan bin assignment (PLAZA 5.0)

Genes assigned to this bin (3):
- Lj1C1234T13
- Lj4C21T0
- Lj7P691T6

Identifier: 17.2.12
Parent bin: Protein biosynthesis > aminoacyl-tRNA synthetase activities
